Hypericibacter-adhaerens (paromita98/RECONSTRUCTION-OF-GENOME-SCALE-METABOLIC-MODEL): indole-3-acetate biosynthesis III (bacteria)
Organism: Hypericibacter adhaerens
7 reactions and 7 genes.

reaction | equation | compartment | EC | gene rule | PMID
rxn00231_c0: Acetamide amidohydrolase | H2O + Acetamide -> NH3 + Acetate | cytosol | 3.5.1.4 | NZ_CP042582_1_1440955_1439597 or NZ_CP042582_1_3455511_3454102 or NZ_CP042582_1_3993601_3995004 or NZ_CP042582_1_3995027_3996433 or NZ_CP042582_1_4517963_4519366 or NZ_CP042582_1_4998539_4999924 or NZ_CP042582_1_768455_767067 | -
rxn01843_c0: 2-phenylacetamide amidohydrolase | H2O + H+ + 2-Phenylacetamide -> NH3 + PACT | cytosol | 3.5.1.4 | NZ_CP042582_1_1440955_1439597 or NZ_CP042582_1_3455511_3454102 or NZ_CP042582_1_3993601_3995004 or NZ_CP042582_1_3995027_3996433 or NZ_CP042582_1_4517963_4519366 or NZ_CP042582_1_4998539_4999924 or NZ_CP042582_1_768455_767067 | -
rxn02222_c0: Indole-3-acetamide amidohydrolase | H2O + Indole-3-acetamide -> NH3 + Indoleacetate | cytosol | 3.5.1.4 | NZ_CP042582_1_1440955_1439597 or NZ_CP042582_1_3455511_3454102 or NZ_CP042582_1_3993601_3995004 or NZ_CP042582_1_3995027_3996433 or NZ_CP042582_1_4517963_4519366 or NZ_CP042582_1_4998539_4999924 or NZ_CP042582_1_768455_767067 | -
rxn02275_c0: 4-Guanidinobutanamide amidohydrolase | H2O + 4-Guanidinobutanamide -> NH3 + 4-Guanidinobutanoate | cytosol | 3.5.1.4 | NZ_CP042582_1_1440955_1439597 or NZ_CP042582_1_3455511_3454102 or NZ_CP042582_1_3993601_3995004 or NZ_CP042582_1_3995027_3996433 or NZ_CP042582_1_4517963_4519366 or NZ_CP042582_1_4998539_4999924 or NZ_CP042582_1_768455_767067 | -
rxn03839_c0: AMID5 | H2O + Acrylamide -> NH3 + Acrylate | cytosol | 3.5.1.4 | NZ_CP042582_1_1440955_1439597 or NZ_CP042582_1_3455511_3454102 or NZ_CP042582_1_3993601_3995004 or NZ_CP042582_1_3995027_3996433 or NZ_CP042582_1_4517963_4519366 or NZ_CP042582_1_4998539_4999924 or NZ_CP042582_1_768455_767067 | -
rxn03869_c0: Acylamide aminohydrolase | H2O + Benzamide -> NH3 + Benzoate | cytosol | 3.5.1.4 | NZ_CP042582_1_1440955_1439597 or NZ_CP042582_1_3455511_3454102 or NZ_CP042582_1_3993601_3995004 or NZ_CP042582_1_3995027_3996433 or NZ_CP042582_1_4517963_4519366 or NZ_CP042582_1_4998539_4999924 or NZ_CP042582_1_768455_767067 | -
rxn06522_c0: Monocarboxylic acid amide amidohydrolase | H2O + Monocarboxylic acid amide -> NH3 + Carboxylic acid | cytosol | 3.5.1.4 | NZ_CP042582_1_1440955_1439597 or NZ_CP042582_1_3455511_3454102 or NZ_CP042582_1_3993601_3995004 or NZ_CP042582_1_3995027_3996433 or NZ_CP042582_1_4517963_4519366 or NZ_CP042582_1_4998539_4999924 or NZ_CP042582_1_768455_767067 | -